Biotin biosynthesis in Neorhodopirellula pilleata

Class: Cofactor biosynthesis. Proteins placed by automatic annotation (unreviewed entries).

Sub-pathway: 7,8-diaminononanoate from 8-amino-7-oxononanoate (SAM route)
Step 1 of 1: adenosylmethionine--8-amino-7-oxononanoate transaminase (EC 2.6.1.62). Genes: bioA (Pla100_44830, A0A5C6A168)
  (8S)-8-amino-7-oxononanoate + S-adenosyl-L-methionine = S-adenosyl-4-methylsulfanyl-2-oxobutanoate + (7R,8S)-7,8-diammoniononanoate [RHEA:16861]

Sub-pathway: biotin from 7,8-diaminononanoate
Step 1 of 2: dethiobiotin synthase (EC 6.3.3.3). Genes: bioD1 (Pla100_29720, A0A5C6ABP7)
  (7R,8S)-7,8-diammoniononanoate + CO2 + ATP = (4R,5S)-dethiobiotin + ADP + phosphate + 3 H(+) [RHEA:15805]
  (7R,8S)-8-amino-7-(carboxyamino)nonanoate + ATP = (4R,5S)-dethiobiotin + ADP + phosphate + H(+) [RHEA:63684]
Step 2 of 2: biotin synthase (EC 2.8.1.6). Genes: bioB (Pla100_11850, A0A5C6APS5)
  (4R,5S)-dethiobiotin + (sulfur carrier)-SH + 2 reduced [2Fe-2S]-[ferredoxin] + 2 S-adenosyl-L-methionine = (sulfur carrier)-H + biotin + 2 5'-deoxyadenosine + 2 L-methionine + 2 oxidized [2Fe-2S]-[ferredoxin] [RHEA:22060]
